Pathway: Cytoskeleton in muscle cells - Lupinus angustifolius (narrow-leaved blue lupine)
KEGG pathway lang04820
Organism: Lupinus angustifolius (narrow-leaved blue lupine) (Eukaryotes > Plants > Eudicots > Pea family)
Projected from a reference pathway through KEGG orthologs, so not all of it need apply to this organism.
Class: Cellular Processes > Cell motility

[Genes]
  109343221: LIM domain-containing protein WLIM1-like [K09377]
  109336753: LIM domain-containing protein WLIM1-like [K09377]
  109357287: LIM domain-containing protein WLIM1-like [K09377]
  109327551: LIM domain-containing protein WLIM1-like [K09377]
  109345086: LIM domain-containing protein WLIM2b-like [K09377]
  109337341: LIM domain-containing protein WLIM1-like [K09377]
  109337344: LIM domain-containing protein WLIM1-like [K09377]
  109328891: LIM domain-containing protein WLIM2b-like [K09377]
  109346423: LIM domain-containing protein WLIM1-like [K09377]
  109338972: LIM domain-containing protein WLIM1-like [K09377]
  109345811: F-actin-capping protein subunit alpha [K10364]
  109346738: probable F-actin-capping protein subunit beta [K10365]
  109354593: probable F-actin-capping protein subunit beta [K10365]
  109342142: cytosolic enolase 3 [K01689; EC 4.2.1.11]
  109334714: enolase-like [K01689; EC 4.2.1.11]
  109352080: enolase-like [K01689; EC 4.2.1.11]
  109354891: enolase [K01689; EC 4.2.1.11]
  109328491: enolase 1, chloroplastic-like [K01689; EC 4.2.1.11]
  109348346: enolase-like [K01689; EC 4.2.1.11]
  109355866: enolase-like [K01689; EC 4.2.1.11]
  109360828: AMP deaminase-like [K01490; EC 3.5.4.6]
  109325638: AMP deaminase-like [K01490; EC 3.5.4.6]
  109361092: probable AMP deaminase [K01490; EC 3.5.4.6]
  109352029: protein SAD1/UNC-84 domain protein 1-like [K19347]
  109325699: protein SAD1/UNC-84 domain protein 1-like [K19347]
